IMP biosynthesis via salvage pathway in Prodigiosinella confusarubida

Class: Purine metabolism. Proteins placed by automatic annotation (unreviewed entries).

Sub-pathway: IMP from hypoxanthine
Step 1 of 1: hypoxanthine phosphoribosyltransferase (EC 2.4.2.8). Genes: Ser39006_008590 (A0A2I5TD32)
  GMP + diphosphate = guanine + 5-phospho-alpha-D-ribose 1-diphosphate [RHEA:25424]
  IMP + diphosphate = hypoxanthine + 5-phospho-alpha-D-ribose 1-diphosphate [RHEA:17973]
